MapMan bin: Protein modification > phosphorylation > protein kinase (CDC7)
Species: Punica granatum
Database: MapMan bin assignment (PLAZA 5.0)
Identifier: 18.4.10
Parent bin: Protein modification > phosphorylation

Genes assigned to this bin (1):
- PGR031G0135
